Organism: Thermococcus celer Vu 13 = JCM 8558. Proteins placed by automatic annotation (unreviewed entries).

Sub-pathway: XMP from IMP
Step 1 of 1: IMP dehydrogenase (EC 1.1.1.205). Genes: guaB (A3L02_01325, A0A218P048)
  IMP + NAD(+) + H2O = XMP + NADH + H(+) [RHEA:11708]

Pathway: XMP biosynthesis via de novo pathway (purine metabolism) in Thermococcus celer Vu 13 = JCM 8558.
